ORGLA01G0062300 targets (part 1 of 2)
Oryza glaberrima, PlantRegMap

Genes with the motif in their promoter (2426):
EPlOGLG00000000007, EPlOGLG00000000035, EPlOGLG00000000057, EPlOGLG00000000073, EPlOGLG00000000079, EPlOGLG00000000084, EPlOGLG00000000120, EPlOGLG00000000156, EPlOGLG00000000159, EPlOGLG00000000160, EPlOGLG00000000680, EPlOGLG00000000791, EPlOGLG00000000815, EPlOGLG00000000820, EPlOGLG00000000834, EPlOGLG00000000836, EPlOGLG00000000846, EPlOGLG00000000956, EPlOGLG00000000957, EPlOGLG00000000987, EPlOGLG00000001014, EPlOGLG00000001017, EPlOGLG00000001052, EPlOGLG00000001116, EPlOGLG00000001118,
EPlOGLG00000001197, EPlOGLG00000001205, EPlOGLG00000001246, EPlOGLG00000001276, EPlOGLG00000001278, EPlOGLG00000001338, EPlOGLG00000001340, EPlOGLG00000001346, EPlOGLG00000001425, EPlOGLG00000001442, EPlOGLG00000001509, EPlOGLG00000001521, EPlOGLG00000001640, EPlOGLG00000001678, EPlOGLG00000001687, EPlOGLG00000001718, EPlOGLG00000001784, EPlOGLG00000001798, EPlOGLG00000001814, EPlOGLG00000001815, EPlOGLG00000001846, EPlOGLG00000001851, EPlOGLG00000001854, EPlOGLG00000001898, EPlOGLG00000001903,
EPlOGLG00000001904, EPlOGLG00000001913, EPlOGLG00000001932, EPlOGLG00000001935, EPlOGLG00000001950, EPlOGLG00000001972, EPlOGLG00000002094, EPlOGLG00000002120, EPlOGLG00000002254, EPlOGLG00000002268, EPlOGLG00000002286, EPlOGLG00000002287, EPlOGLG00000002311, EPlOGLG00000002314, EPlOGLG00000002439, EPlOGLG00000002483, EPlOGLG00000002579, EPlOGLG00000002694, EPlOGLG00000002744, EPlOGLG00000002782, EPlOGLG00000002811, EPlOGLG00000003057, EPlOGLG00000003077, EPlOGLG00000003079, EPlOGLG00000003100,
EPlOGLG00000003110, EPlOGLG00000003140, EPlOGLG00000003688, EPlOGLG00000003911, EPlOGLG00000003945, EPlOGLG00000004054, EPlOGLG00000004172, EPlOGLG00000004232, EPlOGLG00000004243, EPlOGLG00000004322, EPlOGLG00000004408, EPlOGLG00000004458, EPlOGLG00000004501, EPlOGLG00000004516, EPlOGLG00000004690, EPlOGLG00000004716, EPlOGLG00000004717, EPlOGLG00000004776, EPlOGLG00000004879, EPlOGLG00000004914, EPlOGLG00000004990, EPlOGLG00000005013, EPlOGLG00000005083, EPlOGLG00000005239, EPlOGLG00000005379,
EPlOGLG00000005643, EPlOGLG00000005663, EPlOGLG00000005767, EPlOGLG00000005792, EPlOGLG00000006076, EPlOGLG00000006219, EPlOGLG00000006302, EPlOGLG00000006374, EPlOGLG00000006586, EPlOGLG00000006780, EPlOGLG00000006873, EPlOGLG00000006926, EPlOGLG00000007110, EPlOGLG00000007471, EPlOGLG00000007620, EPlOGLG00000007733, EPlOGLG00000007846, EPlOGLG00000007899, EPlOGLG00000007942, EPlOGLG00000007990, EPlOGLG00000008189, EPlOGLG00000008250, EPlOGLG00000008257, EPlOGLG00000008412, EPlOGLG00000008598,
EPlOGLG00000008604, EPlOGLG00000008741, EPlOGLG00000008822, EPlOGLG00000008825, EPlOGLG00000008835, EPlOGLG00000008952, EPlOGLG00000008977, EPlOGLG00000009027, EPlOGLG00000009152, EPlOGLG00000009172, EPlOGLG00000009280, EPlOGLG00000009290, EPlOGLG00000009384, EPlOGLG00000009426, EPlOGLG00000009464, EPlOGLG00000009560, EPlOGLG00000009565, EPlOGLG00000009570, EPlOGLG00000009616, EPlOGLG00000009623, EPlOGLG00000009736, EPlOGLG00000009745, EPlOGLG00000009858, EPlOGLG00000009943, EPlOGLG00000009946,
EPlOGLG00000009954, EPlOGLG00000010005, EPlOGLG00000010032, EPlOGLG00000010037, EPlOGLG00000010051, EPlOGLG00000010100, EPlOGLG00000010106, EPlOGLG00000010253, EPlOGLG00000010282, EPlOGLG00000010327, EPlOGLG00000010386, EPlOGLG00000010450, EPlOGLG00000010474, EPlOGLG00000010914, EPlOGLG00000010929, EPlOGLG00000011060, EPlOGLG00000011061, EPlOGLG00000011113, EPlOGLG00000011307, EPlOGLG00000011310, EPlOGLG00000011332, EPlOGLG00000011337, EPlOGLG00000011365, EPlOGLG00000011398, EPlOGLG00000011411,
EPlOGLG00000011459, EPlOGLG00000011462, EPlOGLG00000011612, EPlOGLG00000011620, EPlOGLG00000011893, EPlOGLG00000012088, EPlOGLG00000012092, EPlOGLG00000012163, EPlOGLG00000012257, EPlOGLG00000012467, EPlOGLG00000012682, EPlOGLG00000012687, EPlOGLG00000012706, EPlOGLG00000012714, EPlOGLG00000012760, EPlOGLG00000012936, EPlOGLG00000012978, EPlOGLG00000012993, EPlOGLG00000013133, EPlOGLG00000013144, EPlOGLG00000013200, EPlOGLG00000013225, EPlOGLG00000013282, EPlOGLG00000013331, EPlOGLG00000013349,
EPlOGLG00000013396, EPlOGLG00000013451, EPlOGLG00000013468, EPlOGLG00000013474, EPlOGLG00000013501, EPlOGLG00000013627, EPlOGLG00000013860, EPlOGLG00000014209, EPlOGLG00000014233, EPlOGLG00000014345, EPlOGLG00000014349, EPlOGLG00000014442, EPlOGLG00000014679, EPlOGLG00000015030, EPlOGLG00000015141, EPlOGLG00000015198, EPlOGLG00000015228, EPlOGLG00000015481, EPlOGLG00000015566, EPlOGLG00000015608, EPlOGLG00000015721, EPlOGLG00000015946, EPlOGLG00000015974, EPlOGLG00000015978, EPlOGLG00000016254,
EPlOGLG00000016302, EPlOGLG00000016399, EPlOGLG00000016544, EPlOGLG00000016841, EPlOGLG00000016850, EPlOGLG00000017002, EPlOGLG00000017119, EPlOGLG00000017140, EPlOGLG00000017240, EPlOGLG00000017413, EPlOGLG00000017591, EPlOGLG00000017676, EPlOGLG00000017694, EPlOGLG00000017774, EPlOGLG00000017816, EPlOGLG00000017867, EPlOGLG00000018085, EPlOGLG00000018097, EPlOGLG00000018173, EPlOGLG00000018178, EPlOGLG00000018438, EPlOGLG00000018439, EPlOGLG00000018470, EPlOGLG00000018482, EPlOGLG00000018578,
EPlOGLG00000018586, EPlOGLG00000018593, EPlOGLG00000018600, EPlOGLG00000018604, EPlOGLG00000018608, EPlOGLG00000018617, EPlOGLG00000018618, EPlOGLG00000018622, EPlOGLG00000018623, EPlOGLG00000018625, EPlOGLG00000018632, EPlOGLG00000018647, EPlOGLG00000018743, EPlOGLG00000018791, EPlOGLG00000018828, EPlOGLG00000018836, EPlOGLG00000018845, EPlOGLG00000018874, EPlOGLG00000018882, EPlOGLG00000018922, EPlOGLG00000018923, EPlOGLG00000019138, EPlOGLG00000019153, EPlOGLG00000019166, EPlOGLG00000019234,
EPlOGLG00000019330, EPlOGLG00000019350, EPlOGLG00000019358, EPlOGLG00000019367, EPlOGLG00000019374, EPlOGLG00000019378, EPlOGLG00000019399, EPlOGLG00000019400, EPlOGLG00000019401, EPlOGLG00000019402, EPlOGLG00000019403, EPlOGLG00000019411, EPlOGLG00000019508, EPlOGLG00000019517, EPlOGLG00000019523, EPlOGLG00000019536, EPlOGLG00000019592, EPlOGLG00000019609, EPlOGLG00000019676, EPlOGLG00000019740, EPlOGLG00000019744, EPlOGLG00000019750, EPlOGLG00000019761, EPlOGLG00000019860, EPlOGLG00000019877,
EPlOGLG00000019878, EPlOGLG00000019915, EPlOGLG00000019953, EPlOGLG00000019956, EPlOGLG00000020053, EPlOGLG00000020060, EPlOGLG00000020221, EPlOGLG00000020228, EPlOGLG00000020247, EPlOGLG00000020308, EPlOGLG00000020645, EPlOGLG00000020648, EPlOGLG00000020655, EPlOGLG00000020674, EPlOGLG00000020916, EPlOGLG00000020933, EPlOGLG00000021008, EPlOGLG00000021047, EPlOGLG00000021111, EPlOGLG00000021126, EPlOGLG00000021143, EPlOGLG00000021294, EPlOGLG00000021420, EPlOGLG00000021454, EPlOGLG00000021484,
EPlOGLG00000021496, EPlOGLG00000021499, EPlOGLG00000021500, EPlOGLG00000021503, EPlOGLG00000021504, EPlOGLG00000021505, EPlOGLG00000021512, EPlOGLG00000021515, EPlOGLG00000021516, EPlOGLG00000021522, EPlOGLG00000021528, EPlOGLG00000021533, EPlOGLG00000021536, EPlOGLG00000021539, EPlOGLG00000021542, EPlOGLG00000021543, EPlOGLG00000021544, EPlOGLG00000021545, EPlOGLG00000021546, EPlOGLG00000021547, EPlOGLG00000021553, EPlOGLG00000021569, EPlOGLG00000021577, EPlOGLG00000021590, EPlOGLG00000021593,
EPlOGLG00000021596, EPlOGLG00000021598, EPlOGLG00000021604, EPlOGLG00000021606, EPlOGLG00000021609, EPlOGLG00000021611, EPlOGLG00000021614, EPlOGLG00000021615, EPlOGLG00000021617, EPlOGLG00000021622, EPlOGLG00000021624, EPlOGLG00000021644, EPlOGLG00000021646, EPlOGLG00000021647, EPlOGLG00000021648, EPlOGLG00000021649, EPlOGLG00000021651, EPlOGLG00000021656, EPlOGLG00000021661, EPlOGLG00000021663, EPlOGLG00000021664, EPlOGLG00000021671, EPlOGLG00000021673, EPlOGLG00000021676, EPlOGLG00000021677,
EPlOGLG00000021693, EPlOGLG00000021694, EPlOGLG00000021695, EPlOGLG00000021696, EPlOGLG00000021697, EPlOGLG00000021704, EPlOGLG00000021705, EPlOGLG00000021714, EPlOGLG00000021719, EPlOGLG00000021869, EPlOGLG00000022065, EPlOGLG00000022155, EPlOGLG00000022156, EPlOGLG00000022157, EPlOGLG00000022158, EPlOGLG00000022160, EPlOGLG00000022167, EPlOGLG00000022168, EPlOGLG00000022170, EPlOGLG00000022176, EPlOGLG00000022177, EPlOGLG00000022178, EPlOGLG00000022179, EPlOGLG00000022182, EPlOGLG00000022187,
EPlOGLG00000022189, EPlOGLG00000022190, EPlOGLG00000022191, EPlOGLG00000022193, EPlOGLG00000022194, EPlOGLG00000022196, EPlOGLG00000022197, EPlOGLG00000022198, EPlOGLG00000022199, EPlOGLG00000022200, EPlOGLG00000022207, EPlOGLG00000022211, EPlOGLG00000022212, EPlOGLG00000022214, EPlOGLG00000022224, EPlOGLG00000022228, EPlOGLG00000022233, EPlOGLG00000022239, EPlOGLG00000022240, EPlOGLG00000022242, EPlOGLG00000022244, EPlOGLG00000022249, EPlOGLG00000022253, EPlOGLG00000022256, EPlOGLG00000022271,
EPlOGLG00000022297, EPlOGLG00000022298, EPlOGLG00000022387, EPlOGLG00000022472, EPlOGLG00000022514, EPlOGLG00000022618, EPlOGLG00000022655, EPlOGLG00000022668, EPlOGLG00000022748, EPlOGLG00000022894, EPlOGLG00000022953, EPlOGLG00000022979, EPlOGLG00000023048, EPlOGLG00000023087, EPlOGLG00000023111, EPlOGLG00000023239, EPlOGLG00000023440, EPlOGLG00000023578, EPlOGLG00000023776, EPlOGLG00000023829, EPlOGLG00000023837, EPlOGLG00000023851, EPlOGLG00000023858, EPlOGLG00000023935, EPlOGLG00000023957,
EPlOGLG00000023990, EPlOGLG00000024174, EPlOGLG00000024283, EPlOGLG00000024415, EPlOGLG00000024423, EPlOGLG00000024432, EPlOGLG00000024486, EPlOGLG00000024496, EPlOGLG00000024515, EPlOGLG00000024529, EPlOGLG00000024531, EPlOGLG00000024535, EPlOGLG00000024572, EPlOGLG00000024592, EPlOGLG00000024727, EPlOGLG00000024773, EPlOGLG00000024795, EPlOGLG00000024912, EPlOGLG00000024955, EPlOGLG00000024980, EPlOGLG00000025011, EPlOGLG00000025087, EPlOGLG00000025094, EPlOGLG00000025215, EPlOGLG00000025219,
EPlOGLG00000025268, EPlOGLG00000025326, EPlOGLG00000025682, EPlOGLG00000025727, EPlOGLG00000025728, EPlOGLG00000025818, EPlOGLG00000025851, EPlOGLG00000026025, EPlOGLG00000026049, EPlOGLG00000026074, EPlOGLG00000026216, EPlOGLG00000026241, EPlOGLG00000026310, EPlOGLG00000026421, EPlOGLG00000026716, EPlOGLG00000026780, EPlOGLG00000026950, EPlOGLG00000026991, EPlOGLG00000027051, EPlOGLG00000027169, EPlOGLG00000027298, EPlOGLG00000027496, EPlOGLG00000027532, EPlOGLG00000027635, EPlOGLG00000027641,
EPlOGLG00000027798, EPlOGLG00000027946, EPlOGLG00000028078, EPlOGLG00000028164, EPlOGLG00000028234, EPlOGLG00000028263, EPlOGLG00000028294, EPlOGLG00000028322, EPlOGLG00000028377, EPlOGLG00000028438, EPlOGLG00000028534, EPlOGLG00000028570, EPlOGLG00000028620, EPlOGLG00000028653, EPlOGLG00000028687, EPlOGLG00000028722, EPlOGLG00000028723, EPlOGLG00000028801, EPlOGLG00000028880, EPlOGLG00000028898, EPlOGLG00000028911, EPlOGLG00000028943, EPlOGLG00000029303, EPlOGLG00000029344, EPlOGLG00000029345,
EPlOGLG00000029376, EPlOGLG00000029449, EPlOGLG00000029533, EPlOGLG00000029546, EPlOGLG00000029580, EPlOGLG00000029672, EPlOGLG00000029752, EPlOGLG00000029753, EPlOGLG00000029757, EPlOGLG00000029759, EPlOGLG00000029760, EPlOGLG00000029761, EPlOGLG00000029762, EPlOGLG00000029763, EPlOGLG00000029764, EPlOGLG00000029765, EPlOGLG00000029769, EPlOGLG00000029771, EPlOGLG00000029773, EPlOGLG00000029774, EPlOGLG00000029775, EPlOGLG00000029777, EPlOGLG00000029778, EPlOGLG00000029780, EPlOGLG00000029858,
EPlOGLG00000029915, EPlOGLG00000029927, EPlOGLG00000029948, EPlOGLG00000030042, EPlOGLG00000030050, EPlOGLG00000030051, EPlOGLG00000030086, EPlOGLG00000030108, EPlOGLG00000030201, EPlOGLG00000030292, EPlOGLG00000030393, EPlOGLG00000030427, EPlOGLG00000030458, EPlOGLG00000030471, EPlOGLG00000030571, EPlOGLG00000030692, EPlOGLG00000030694, EPlOGLG00000030696, EPlOGLG00000030713, EPlOGLG00000030734, EPlOGLG00000030744, EPlOGLG00000030752, EPlOGLG00000030797, EPlOGLG00000030803, EPlOGLG00000030980,
EPlOGLG00000030993, EPlOGLG00000031079, EPlOGLG00000031184, EPlOGLG00000031190, EPlOGLG00000031203, EPlOGLG00000031204, EPlOGLG00000031360, EPlOGLG00000031372, EPlOGLG00000031402, EPlOGLG00000031404, EPlOGLG00000031407, EPlOGLG00000031450, EPlOGLG00000031451, EPlOGLG00000031455, EPlOGLG00000031467, EPlOGLG00000031476, EPlOGLG00000031486, EPlOGLG00000031491, EPlOGLG00000031533, EPlOGLG00000031630, EPlOGLG00000031634, EPlOGLG00000031641, EPlOGLG00000031662, EPlOGLG00000031678, EPlOGLG00000031704,
EPlOGLG00000031725, EPlOGLG00000031741, EPlOGLG00000031742, EPlOGLG00000031837, EPlOGLG00000031839, EPlOGLG00000031841, EPlOGLG00000031851, EPlOGLG00000032032, EPlOGLG00000032063, EPlOGLG00000032069, EPlOGLG00000032081, EPlOGLG00000032093, EPlOGLG00000032112, EPlOGLG00000032113, EPlOGLG00000032188, EPlOGLG00000032210, EPlOGLG00000032215, EPlOGLG00000032281, EPlOGLG00000032320, EPlOGLG00000032329, EPlOGLG00000032397, EPlOGLG00000032401, EPlOGLG00000032402, EPlOGLG00000032405, EPlOGLG00000032408,
EPlOGLG00000032409, EPlOGLG00000032410, EPlOGLG00000032412, EPlOGLG00000032413, EPlOGLG00000032414, EPlOGLG00000032416, EPlOGLG00000032421, EPlOGLG00000032425, EPlOGLG00000032427, EPlOGLG00000032430, EPlOGLG00000032434, EPlOGLG00000032437, EPlOGLG00000032438, EPlOGLG00000032441, EPlOGLG00000032442, EPlOGLG00000032445, EPlOGLG00000032447, EPlOGLG00000032448, EPlOGLG00000032449, EPlOGLG00000032454, EPlOGLG00000032455, EPlOGLG00000032456, EPlOGLG00000032457, EPlOGLG00000032458, EPlOGLG00000032459,
EPlOGLG00000032461, EPlOGLG00000032463, EPlOGLG00000032464, EPlOGLG00000032469, EPlOGLG00000032471, EPlOGLG00000032499, EPlOGLG00000032508, EPlOGLG00000032509, EPlOGLG00000032537, EPlOGLG00000032539, EPlOGLG00000032567, EPlOGLG00000032582, EPlOGLG00000032610, EPlOGLG00000032615, EPlOGLG00000032650, EPlOGLG00000032652, EPlOGLG00000032663, EPlOGLG00000032666, EPlOGLG00000032667, EPlOGLG00000032669, EPlOGLG00000032672, EPlOGLG00000032711, EPlOGLG00000032712, EPlOGLG00000032781, EPlOGLG00000032785,
EPlOGLG00000032983, EPlOGLG00000033007, EPlOGLG00000033096, EPlOGLG00000033103, EPlOGLG00000033146, EPlOGLG00000033172, EPlOGLG00000033184, EPlOGLG00000033229, EPlOGLG00000033230, EPlOGLG00000033245, EPlOGLG00000033257, EPlOGLG00000033297, EPlOGLG00000033570, EPlOGLG00000033688, EPlOGLG00000033703, EPlOGLG00000033755, EPlOGLG00000033770, EPlOGLG00000033810, EPlOGLG00000033853, EPlOGLG00000034052, EPlOGLG00000034254, EPlOGLG00000034532, EPlOGLG00000034611, EPlOGLG00000034638, EPlOGLG00000034660,
EPlOGLG00000034761, EPlOGLG00000034794, EPlOGLG00000034800, EPlOGLG00000034829, EPlOGLG00000034918, EPlOGLG00000034927, EPlOGLG00000034945, EPlOGLG00000035023, EPlOGLG00000035024, EPlOGLG00000035027, EPlOGLG00000035028, EPlOGLG00000035061, EPlOGLG00000035062, EPlOGLG00000035077, EPlOGLG00000035118, EPlOGLG00000035137, EPlOGLG00000035152, EPlOGLG00000035254, EPlOGLG00000035266, EPlOGLG00000035542, EPlOGLG00000035610, EPlOGLG00000035648, EPlOGLG00000035651, EPlOGLG00000035761, EPlOGLG00000035825,
EPlOGLG00000035833, EPlOGLG00000035834, EPlOGLG00000035842, EPlOGLG00000035844, EPlOGLG00000035845, EPlOGLG00000035847, EPlOGLG00000035849, EPlOGLG00000035851, EPlOGLG00000035853, EPlOGLG00000035855, EPlOGLG00000035859, EPlOGLG00000035862, EPlOGLG00000035868, EPlOGLG00000035870, EPlOGLG00000035871, EPlOGLG00000035873, EPlOGLG00000035875, EPlOGLG00000035883, EPlOGLG00000035887, EPlOGLG00000035889, EPlOGLG00000035895, EPlOGLG00000035899, EPlOGLG00000035902, EPlOGLG00000035905, EPlOGLG00000035908,
EPlOGLG00000035914, EPlOGLG00000035928, EPlOGLG00000035929, EPlOGLG00000035932, EPlOGLG00000035933, EPlOGLG00000035941, EPlOGLG00000036058, EPlOGLG00000036060, EPlOGLG00000036152, EPlOGLG00000036183, EPlOGLG00000036262, EPlOGLG00000036282, EPlOGLG00000036291, EPlOGLG00000036318, EPlOGLG00000036320, EPlOGLG00000036332, EPlOGLG00000036344, EPlOGLG00000036348, EPlOGLG00000036419, EPlOGLG00000036627, EPlOGLG00000036809, EPlOGLG00000036838, EPlOGLG00000036940, EPlOGLG00000036949, EPlOGLG00000037141,
EPlOGLG00000037165, EPlOGLG00000037206, EPlOGLG00000037216, EPlOGLG00000037228, EPlOGLG00000037303, EPlOGLG00000037340, EPlOGLG00000037345, EPlOGLG00000037593, EPlOGLG00000037597, EPlOGLG00000037764, EPlOGLG00000037799, EPlOGLG00000037860, EPlOGLG00000037998, EPlOGLG00000038031, EPlOGLG00000038033, EPlOGLG00000038166, EPlOGLG00000038167, EPlOGLG00000038174, EPlOGLG00000038194, EPlOGLG00000038242, EPlOGLG00000038354, EPlOGLG00000038517, EPlOGLG00000038519, EPlOGLG00000038523, EPlOGLG00000038635,
EPlOGLG00000038644, EPlOGLG00000038651, EPlOGLG00000038727, EPlOGLG00000038904, EPlOGLG00000038912, EPlOGLG00000038956, EPlOGLG00000039044, EPlOGLG00000039052, EPlOGLG00000039065, EPlOGLG00000039083, EPlOGLG00000039269, EPlOGLG00000039291, EPlOGLG00000039352, EPlOGLG00000039400, EPlOGLG00000039590, EPlOGLG00000039648, EPlOGLG00000039674, EPlOGLG00000039729, EPlOGLG00000040062, EPlOGLG00000040109, EPlOGLG00000040156, EPlOGLG00000040190, EPlOGLG00000040330, EPlOGLG00000040336, EPlOGLG00000040344,
EPlOGLG00000040345, EPlOGLG00000040357, EPlOGLG00000040406, EPlOGLG00000040449, EPlOGLG00000040488, EPlOGLG00000040501, EPlOGLG00000040586, EPlOGLG00000040587, EPlOGLG00000040588, EPlOGLG00000040593, EPlOGLG00000040648, EPlOGLG00000040656, EPlOGLG00000040667, EPlOGLG00000040708, EPlOGLG00000040942, EPlOGLG00000040954, EPlOGLG00000040991, EPlOGLG00000041002, EPlOGLG00000041039, EPlOGLG00000041051, EPlOGLG00000041068, EPlOGLG00000041075, EPlOGLG00000041096, EPlOGLG00000041164, EPlOGLG00000041184,
Ogl11g0039H06_13, ORGLA01G0003000, ORGLA01G0004400, ORGLA01G0005200, ORGLA01G0005800, ORGLA01G0010500, ORGLA01G0015900, ORGLA01G0016000, ORGLA01G0016200, ORGLA01G0019100, ORGLA01G0021400, ORGLA01G0021600, ORGLA01G0025200, ORGLA01G0026200, ORGLA01G0027700, ORGLA01G0027800, ORGLA01G0032500, ORGLA01G0032600, ORGLA01G0032700, ORGLA01G0033200, ORGLA01G0033300, ORGLA01G0034200, ORGLA01G0034500, ORGLA01G0034700, ORGLA01G0038000,
ORGLA01G0041900, ORGLA01G0042000, ORGLA01G0045500, ORGLA01G0047500, ORGLA01G0048300, ORGLA01G0048400, ORGLA01G0053000, ORGLA01G0055200, ORGLA01G0059500, ORGLA01G0059700, ORGLA01G0060100, ORGLA01G0062000, ORGLA01G0070200, ORGLA01G0075400, ORGLA01G0077500, ORGLA01G0077600, ORGLA01G0079900, ORGLA01G0083300, ORGLA01G0083400, ORGLA01G0083700, ORGLA01G0085900, ORGLA01G0087300, ORGLA01G0087500, ORGLA01G0088900, ORGLA01G0089500,
ORGLA01G0090000, ORGLA01G0096400, ORGLA01G0096700, ORGLA01G0097000, ORGLA01G0098300, ORGLA01G0100800, ORGLA01G0106100, ORGLA01G0113700, ORGLA01G0116700, ORGLA01G0116800, ORGLA01G0116900, ORGLA01G0117000, ORGLA01G0122100, ORGLA01G0126600, ORGLA01G0129500, ORGLA01G0136900, ORGLA01G0139500, ORGLA01G0140300, ORGLA01G0140900, ORGLA01G0144200, ORGLA01G0145800, ORGLA01G0146000, ORGLA01G0153500, ORGLA01G0153700, ORGLA01G0154800,
ORGLA01G0154900, ORGLA01G0155600, ORGLA01G0159900, ORGLA01G0160300, ORGLA01G0161200, ORGLA01G0161300, ORGLA01G0163800, ORGLA01G0164600, ORGLA01G0166300, ORGLA01G0167300, ORGLA01G0168700, ORGLA01G0171600, ORGLA01G0172000, ORGLA01G0172300, ORGLA01G0173400, ORGLA01G0177000, ORGLA01G0177200, ORGLA01G0180900, ORGLA01G0182300, ORGLA01G0186700, ORGLA01G0187500, ORGLA01G0189000, ORGLA01G0197600, ORGLA01G0198700, ORGLA01G0203700,
ORGLA01G0207600, ORGLA01G0208300, ORGLA01G0208900, ORGLA01G0209000, ORGLA01G0220600, ORGLA01G0223900, ORGLA01G0224000, ORGLA01G0225800, ORGLA01G0228200, ORGLA01G0229000, ORGLA01G0230100, ORGLA01G0234400, ORGLA01G0240900, ORGLA01G0241400, ORGLA01G0248300, ORGLA01G0250200, ORGLA01G0251000, ORGLA01G0251200, ORGLA01G0251300, ORGLA01G0258700, ORGLA01G0262300, ORGLA01G0262700, ORGLA01G0262800, ORGLA01G0262900, ORGLA01G0264400,
ORGLA01G0267300, ORGLA01G0267700, ORGLA01G0269400, ORGLA01G0270300, ORGLA01G0271100, ORGLA01G0273800, ORGLA01G0278700, ORGLA01G0292100, ORGLA01G0293800, ORGLA01G0295200, ORGLA01G0308100, ORGLA01G0315400, ORGLA01G0318800, ORGLA01G0319100, ORGLA01G0321600, ORGLA01G0324800, ORGLA01G0325400, ORGLA01G0325600, ORGLA01G0325700, ORGLA01G0328900, ORGLA01G0330800, ORGLA01G0332900, ORGLA01G0334200, ORGLA01G0334700, ORGLA01G0335500,
ORGLA01G0336200, ORGLA01G0336900, ORGLA01G0337000, ORGLA01G0339600, ORGLA01G0340600, ORGLA01G0342700, ORGLA01G0343500, ORGLA01G0344000, ORGLA01G0346000, ORGLA01G0346300, ORGLA01G0346600, ORGLA01G0347200, ORGLA01G0348200, ORGLA01G0353100, ORGLA01G0353400, ORGLA01G0353800, ORGLA01G0354900, ORGLA01G0357800, ORGLA01G0358800, ORGLA01G0359300, ORGLA01G0362400, ORGLA01G0364800, ORGLA01G0367100, ORGLA01G0367700, ORGLA01G0367900,
ORGLA01G0368300, ORGLA01G0371600, ORGLA01G0372700, ORGLA01G0379600, ORGLA01G0380600, ORGLA01G0383100, ORGLA01G0387600, ORGLA01G0388800, ORGLA01G0392800, ORGLA01G0394800, ORGLA01G0397700, ORGLA01G0398900, ORGLA01G0399100, ORGLA01G0402900, ORGLA01G0405200, ORGLA01G0405400, ORGLA01G0409200, ORGLA01G0411600, ORGLA02G0002900, ORGLA02G0003200, ORGLA02G0005100, ORGLA02G0010500, ORGLA02G0013900, ORGLA02G0014900, ORGLA02G0016800,
ORGLA02G0018500, ORGLA02G0018800, ORGLA02G0019800, ORGLA02G0022400, ORGLA02G0025900, ORGLA02G0027300, ORGLA02G0027400, ORGLA02G0028400, ORGLA02G0029200, ORGLA02G0029600, ORGLA02G0029900, ORGLA02G0030900, ORGLA02G0032600, ORGLA02G0034900, ORGLA02G0037400, ORGLA02G0040900, ORGLA02G0041000, ORGLA02G0047900, ORGLA02G0048500, ORGLA02G0054200, ORGLA02G0057900, ORGLA02G0059300, ORGLA02G0061300, ORGLA02G0062800, ORGLA02G0064600,
ORGLA02G0074400, ORGLA02G0077300, ORGLA02G0081000, ORGLA02G0081600, ORGLA02G0081800, ORGLA02G0084100, ORGLA02G0085000, ORGLA02G0086500, ORGLA02G0094400, ORGLA02G0096500, ORGLA02G0097300, ORGLA02G0097400, ORGLA02G0100000, ORGLA02G0101300, ORGLA02G0103400, ORGLA02G0103800, ORGLA02G0103900, ORGLA02G0109500, ORGLA02G0111100, ORGLA02G0111400, ORGLA02G0112100, ORGLA02G0116500, ORGLA02G0119400, ORGLA02G0120100, ORGLA02G0121100,
ORGLA02G0123800, ORGLA02G0125300, ORGLA02G0130500, ORGLA02G0130700, ORGLA02G0133900, ORGLA02G0139500, ORGLA02G0139600, ORGLA02G0140400, ORGLA02G0142000, ORGLA02G0142300, ORGLA02G0143300, ORGLA02G0143400, ORGLA02G0148300, ORGLA02G0149300, ORGLA02G0149700, ORGLA02G0152400, ORGLA02G0155600, ORGLA02G0156400, ORGLA02G0158200, ORGLA02G0160200, ORGLA02G0160300, ORGLA02G0160600, ORGLA02G0162000, ORGLA02G0162400, ORGLA02G0166300,
ORGLA02G0171300, ORGLA02G0172400, ORGLA02G0174600, ORGLA02G0175700, ORGLA02G0176200, ORGLA02G0177600, ORGLA02G0177800, ORGLA02G0179400, ORGLA02G0179500, ORGLA02G0179800, ORGLA02G0179900, ORGLA02G0181100, ORGLA02G0185900, ORGLA02G0186600, ORGLA02G0186700, ORGLA02G0187100, ORGLA02G0188400, ORGLA02G0192600, ORGLA02G0195100, ORGLA02G0196000, ORGLA02G0196900, ORGLA02G0197500, ORGLA02G0198200, ORGLA02G0202100, ORGLA02G0205400
